Isopentenyl diphosphate biosynthesis via mevalonate pathway in Dictyocaulus viviparus

Class: Isoprenoid biosynthesis. Proteins placed by automatic annotation (unreviewed entries).

Other members. Genes: DICVIV_10447 (A0A0D8XMC0), DICVIV_08069 (A0A0D8XMW7)
